Organism: Agrobacterium albertimagni AOL15. Proteins placed by automatic annotation (unreviewed entries).

Sub-pathway: (S)-malate from isocitrate
Step 2 of 2: malate synthase (EC 2.3.3.9). Genes: glcB (QWE_00880, K2QAZ8)
  glyoxylate + acetyl-CoA + H2O = (S)-malate + CoA + H(+) [RHEA:18181]

Pathway: glyoxylate cycle (carbohydrate metabolism) in Agrobacterium albertimagni AOL15.
